Murein Biosynthesis in Ketogulonicigenium robustum SPU B003
Subsystem of EMBL GEMs Ketogulonicigenium robustum SPU B003, a genome-scale metabolic model of Ketogulonicigenium robustum SPU B003. It holds 11 reactions and 8 genes.
The model file names no subsystems; reactions are grouped by the subsystem or pathway that their identifiers have in BiGG, VMH, KEGG or MetaCyc, so a group may be only a fragment of its pathway.

- H2O + Two linked disacharide pentapeptide and tripeptide murein units (uncrosslinked, middle of chain) → D-Alanine + Two linked disacharide tetrapeptide and tripeptide murein units (uncrosslinked, middle of chain) in the periplasm. Murein D,D-carboxypeptidase (murein5p3p) (periplasm) (EC 3.4.16.4), encoded by WP_085785631.1 or WP_085785658.1 or WP_085786842.1.
- 2 Undecaprenyl-diphospho-N-acetylmuramoyl-(N-acetylglucosamine)-L-ala-D-glu-meso-2,6-diaminopimeloyl-D-ala-D-ala [cytosol] → 2 H+ [cytosol] + 2 Undecaprenyl diphosphate [cytosol] + Two linked disacharide pentapeptide murein units (uncrosslinked, middle of chain) [periplasm]. Murein polymerizing transglycosylase, encoded by WP_085785360.1 or WP_085786391.1 or (WP_085785312.1 and WP_085785360.1).
- Two linked disacharide pentapeptide murein units (uncrosslinked, middle of chain) → D-Alanine + Two disacharide linked murein units, pentapeptide crosslinked tetrapeptide (A2pm->D-ala) (middle of chain) in the periplasm. Murein crosslinking transpeptidase 1A:(A2pm->D-ala) (periplasm), encoded by WP_085785360.1 or WP_085785566.1 or WP_085786391.1.
- H2O + Two disacharide linked murein units, pentapeptide crosslinked tetrapeptide (A2pm->D-ala) (middle of chain) → D-Alanine + Two disacharide linked murein units, tetrapeptide corsslinked tetrapeptide (A2pm->D-ala) (middle of chain) in the periplasm. Murein D,D-carboxypeptidase (murein5px4p) (periplasm) (EC 3.4.16.4), encoded by WP_085785631.1 or WP_085785658.1 or WP_085786842.1.
- Two linked disacharide pentapeptide murein units (uncrosslinked, middle of chain) → D-Alanyl-D-alanine + Two disacharide linked murein units, pentapeptide corsslinked tripeptide (A2pm->A2pm) (middle of chain) in the periplasm. Murein crosslinking transpeptidase 1B:(A2pm->A2pm) (periplasm), encoded by WP_085785360.1 or WP_085785566.1.
- H2O + Two disacharide linked murein units, pentapeptide corsslinked tripeptide (A2pm->A2pm) (middle of chain) → D-Alanyl-D-alanine + Two disacharide linked murein units, tripeptide crosslinked tripeptide (A2pm->A2pm) (middle of chain) in the periplasm. Murein L,D-carboxypeptidase (murein5px3p) (periplasm) (EC 3.4.17.13), no gene assigned.
- H2O + Two linked disacharide pentapeptide murein units (uncrosslinked, middle of chain) → D-Alanine + Two linked disacharide pentapeptide and tetrapeptide murein units (uncrosslinked, middle of chain) in the periplasm. Murein D,D-carboxypeptidase (murein5p5p) (periplasm) (EC 3.4.16.4), encoded by WP_085785631.1 or WP_085785658.1 or WP_085786842.1.
- H2O + Two linked disacharide pentapeptide and tetrapeptide murein units (uncrosslinked, middle of chain) → D-Alanine + Two linked disacharide tetrapeptide murein units (uncrosslinked, middle of chain) in the periplasm. Murein D,D-carboxypeptidase (murein5p4p) (periplasm) (EC 3.4.16.4), encoded by WP_085785631.1 or WP_085785658.1 or WP_085786842.1.
- Undecaprenyl-diphospho-N-acetylmuramoyl-(N-acetylglucosamine)-L-ala-D-glu-meso-2,6-diaminopimeloyl-D-ala-D-ala [cytosol] + Two linked disacharide pentapeptide murein units (uncrosslinked, middle of chain) [periplasm] → H+ [cytosol] + Undecaprenyl diphosphate [cytosol] + Three linked disacharide pentapeptide murein units (uncrosslinked, middle of chain) [periplasm]. Murein polymerizing transglycosylase 2 (three linked units), encoded by WP_085786467.1 or (WP_085785312.1 and WP_085785360.1).
- Three linked disacharide pentapeptide murein units (uncrosslinked, middle of chain) → 2 D-Alanine + Three disacharide linked murein units (pentapeptide crosslinked tetrapeptide (A2pm->D-ala) tetrapeptide corsslinked tetrapeptide (A2pm->D-ala)) (middle of chain) in the periplasm. Murein crosslinking transpeptidase 1A:(A2pm->D-ala) (periplasm), encoded by WP_085785360.1 or WP_085785566.1 or WP_085786391.1.
- H2O + Three disacharide linked murein units (pentapeptide crosslinked tetrapeptide (A2pm->D-ala) tetrapeptide corsslinked tetrapeptide (A2pm->D-ala)) (middle of chain) → D-Alanine + Three disacharide linked murein units (tetrapeptide crosslinked tetrapeptide (A2pm->D-ala) & tetrapeptide corsslinked tetrapeptide (A2pm->D-ala)) (middle of chain) in the periplasm. Murein D,D-carboxypeptidase (murein5px4px4p) (periplasm) (EC 3.4.16.4), encoded by WP_085785631.1 or WP_085785658.1 or WP_085786842.1.